EMBL GEMs Altererythrobacter epoxidivorans CGMCC 1 7731: Cysteine Metabolism
Organism: Altererythrobacter epoxidivorans CGMCC 1 7731
14 reactions and 22 genes.
The model file names no subsystems; reactions are grouped by the subsystem or pathway that their identifiers have in BiGG, VMH, KEGG or MetaCyc, so a group may be only a fragment of its pathway.

1. Alanyl aminopeptidase (cys-gly), EC 3.4.13.18
   Cys-Gly + H2O => L-Cysteine + Glycine  (cytosol)
   Genes: WP_061923192.1 or WP_061925498.1 or WP_061925813.1 or WP_061927168.1 or WP_061927575.1

2. Cysteine synthase  Thiosulfate, EC 2.5.1.47, 2.5.1.49, 4.2.99.8
   O-Acetyl-L-serine + Reduced thioredoxin + Thiosulfate <=> Acetate + L-Cysteine + H+ + Sulfite + Oxidized thioredoxin  (cytosol)
   Genes: WP_061923832.1

3. Cysteine Desulfhydrase, EC 4.4.1.8
   L-Cysteine + H2O => Hydrogen sulfide + Ammonium + Pyruvate  (cytosol)
   Genes: WP_061922220.1 or WP_061925688.1

4. Cysteine synthase, EC 2.5.1.65
   O-Acetyl-L-serine + Hydrogen sulfide => Acetate + L-Cysteine + H+  (cytosol)
   Genes: WP_061923832.1 or WP_061925782.1

5. Cysteine desulfurase
   L-Cysteine => L-Alanine + Sulfur  (cytosol)
   Genes: WP_061925498.1

6. Cysteine synthase, EC 2.5.1.47, 2.5.1.65
   O-Acetyl-L-serine + Hydrogen sulfide => Acetate + L-Cysteine  (cytosol)
   Genes: WP_061923832.1

7. Sulfate adenyltransferase, EC 2.7.7.4
   ATP + GTP + H2O + Sulfate => Adenosine 5'-phosphosulfate + GDP + Phosphate + Diphosphate  (cytosol)
   Genes: WP_061924931.1 or (WP_061923231.1 and WP_061927234.1)

8. Adenylyl-sulfate kinase, EC 2.7.1.25
   Adenosine 5'-phosphosulfate + ATP => ADP + H+ + 3'-Phosphoadenylyl sulfate  (cytosol)
   Genes: WP_061927099.1

9. Phosphoadenylyl-sulfate reductase (thioredoxin), EC 1.8.4.8
   3'-Phosphoadenylyl sulfate + Reduced thioredoxin => 2 H+ + Adenosine 3',5'-bisphosphate + Sulfite + Oxidized thioredoxin  (cytosol)
   Genes: WP_061922943.1 or WP_061923437.1 or WP_061925705.1

10. 3',5'-bisphosphate nucleotidase, EC 3.1.3.7
   H2O + Adenosine 3',5'-bisphosphate => AMP + Phosphate  (cytosol)
   Genes: WP_061926117.1 or WP_061927134.1 or WP_061927708.1

11. Phosphoadenylyl-sulfate reductase (glutaredoxin), EC 1.8.4.8
   Glutaredoxin (reduced) + 3'-Phosphoadenylyl sulfate => Glutaredoxin (oxidized) + 2 H+ + Adenosine 3',5'-bisphosphate + Sulfite  (cytosol)
   Genes: WP_061924074.1 or WP_061925346.1

12. Serine O-acetyltransferase, EC 2.3.1.30
   Acetyl-CoA + L-Serine <=> O-Acetyl-L-serine + CoA  (cytosol)
   Genes: WP_061923220.1

13. O-acetyl-L-serine sulfhydrylase, EC 2.5.1.47
   O-Acetyl-L-serine + Thiosulfate => Acetate + S-Sulfo-L-cysteine  (cytosol)
   Genes: WP_061923832.1

14. S-sulfo-L-cysteine sulfite lyase
   2 Reduced glutathione + S-Sulfo-L-cysteine => L-Cysteine + Oxidized glutathione + H+ + Sulfite  (cytosol)